Fatty Acid Oxidation (SMP0373485)

Organism: Helicobacter cinaedi CCUG 18818 = ATCC BAA-847
Category: Metabolite Pathway / Metabolic
Propagated by homology from SMP0000781

Summary:
Fatty acid oxidation is also known as beta-oxidation. The fatty acid oxidation pathway converts fatty acids into acetyl-CoA under both anaerobic and aerobic conditions. Enzymes in this pathway can process short and long chain fatty acids, both starting the conversion of acyl-CoA to enoyl-CoA. The pathway continues in a cycle, each turn removing two carbon atoms from the input acyl-CoA to produce acetyl-CoA and NADH. Fatty acids are an important source of energy because they can be reduced due to their anhydrous properties. In addition, fatty acid oxidation yields more energy when compared to carbohydrates.

Proteins:
DNA polymerase III subunit delta; Lipopolysaccharide heptosyltransferase 1; Histidine--tRNA ligase

Genes in the diagram:
holB, fabH, HCBAA847_0136, htpG, hisS

Compounds and other labels in the diagram:
(3S)-3-hydroxyacyl-CoA ; a 2,3,4- saturated fatty acid; a 2,3,4-saturated fatty acyl CoA ; a 3-oxoacyl-CoA ; Acetyl-CoA; Adenosine monophosphate; Adenosine triphosphate; an oxidized electron-transfer flavoprotein ; a trans-2-enoyl-CoA ; Coenzyme A; Ethanolamine; Hydrogen Ion; NAD; NADH; Protein; Pyrophosphate; Reduced electron-transfer flavoprotein; Water